# Vradi05g07560 targets

Organism: Vigna radiata
Source: PlantRegMap
Method: promoter motif matches that lie in conserved elements or pass the FunTFBS conservation filter

Targets with a functional binding site (FunTFBS) (78):
AUX22A, Vradi0023s00810, Vradi0070s00130, Vradi0083s01090, Vradi0095s00150, Vradi0153s00100, Vradi0179s00250, Vradi0183s00220, Vradi0183s00290, Vradi0194s00060, Vradi0194s00230, Vradi01g05330, Vradi0216s00050, Vradi0238s00130, Vradi0292s00150, Vradi02g02710, Vradi02g05060, Vradi02g05490, Vradi02g07820, Vradi02g07850, Vradi02g09950, Vradi02g11050, Vradi02g12520, Vradi0352s00120, Vradi0361s00030,
Vradi0382s00020, Vradi03g03600, Vradi03g07290, Vradi03g07380, Vradi03g10090, Vradi04g02470, Vradi04g03590, Vradi04g04890, Vradi04g06460, Vradi04g09950, Vradi04g10110, Vradi05g03530, Vradi05g03960, Vradi05g05190, Vradi05g07320, Vradi05g08640, Vradi05g11640, Vradi05g16760, Vradi06g01120, Vradi06g02950, Vradi06g05490, Vradi06g06060, Vradi06g08120, Vradi06g11330, Vradi06g15390,
Vradi07g00430, Vradi07g03260, Vradi07g09330, Vradi07g10990, Vradi07g12920, Vradi07g12930, Vradi07g21850, Vradi07g24460, Vradi07g29840, Vradi07g30730, Vradi07g30950, Vradi08g01300, Vradi08g11100, Vradi08g13750, Vradi08g21760, Vradi09g01990, Vradi09g09930, Vradi10g04630, Vradi10g05940, Vradi10g08110, Vradi10g11450, Vradi11g02430, Vradi11g02570, Vradi11g03810, Vradi11g04830,
Vradi11g10250, Vradi11g10510, Vradi11g12210

Targets with a motif in a conserved element (138):
AUX22D, Vradi0007s00080, Vradi0007s00810, Vradi0007s00910, Vradi0048s00450, Vradi0051s00620, Vradi0083s00120, Vradi0091s00160, Vradi0095s00170, Vradi0108s00120, Vradi0134s00540, Vradi0158s00140, Vradi0180s00210, Vradi01g00990, Vradi01g04230, Vradi01g05270, Vradi01g06180, Vradi01g07340, Vradi01g10850, Vradi0223s00210, Vradi0234s00050, Vradi0246s00430, Vradi0251s00040, Vradi0270s00060, Vradi0293s00150,
Vradi02g00910, Vradi02g00980, Vradi02g04340, Vradi02g04520, Vradi02g05780, Vradi02g06420, Vradi02g08730, Vradi02g08890, Vradi02g08980, Vradi02g09170, Vradi02g10710, Vradi0305s00060, Vradi0315s00190, Vradi0347s00030, Vradi0360s00090, Vradi0368s00060, Vradi0381s00080, Vradi03g01760, Vradi03g02100, Vradi03g02530, Vradi03g03940, Vradi03g05930, Vradi03g06720, Vradi03g08730, Vradi03g08780,
Vradi03g10300, Vradi0403s00030, Vradi04g00050, Vradi04g01570, Vradi04g02020, Vradi04g02270, Vradi04g08260, Vradi04g10140, Vradi04g10220, Vradi04g10550, Vradi05g00790, Vradi05g03090, Vradi05g03510, Vradi05g04310, Vradi05g05700, Vradi05g07480, Vradi05g07680, Vradi05g08340, Vradi05g11140, Vradi05g14310, Vradi05g14570, Vradi05g16550, Vradi05g16910, Vradi05g17420, Vradi05g17750,
Vradi05g22130, Vradi05g22800, Vradi06g00660, Vradi06g03570, Vradi06g04480, Vradi06g05530, Vradi06g06020, Vradi07g00420, Vradi07g01890, Vradi07g02630, Vradi07g04670, Vradi07g06860, Vradi07g07330, Vradi07g08170, Vradi07g10500, Vradi07g10700, Vradi07g10850, Vradi07g10880, Vradi07g11120, Vradi07g11160, Vradi07g12200, Vradi07g12690, Vradi07g13620, Vradi07g14940, Vradi07g15190,
Vradi07g15640, Vradi07g16080, Vradi07g16840, Vradi07g18980, Vradi07g19660, Vradi07g20290, Vradi07g21510, Vradi07g22530, Vradi07g27980, Vradi07g28310, Vradi08g00080, Vradi08g11570, Vradi08g12010, Vradi08g12020, Vradi08g15290, Vradi08g16720, Vradi09g01830, Vradi09g03150, Vradi09g09820, Vradi10g00790, Vradi10g01560, Vradi10g01900, Vradi10g01940, Vradi10g02520, Vradi10g04300,
Vradi10g05850, Vradi10g08290, Vradi10g09090, Vradi10g10630, Vradi10g10890, Vradi10g11210, Vradi10g11760, Vradi11g03950, Vradi11g04110, Vradi11g05640, Vradi11g05850, Vradi11g07020, Vradi11g07100
